Signaling by PTK6

Organism: Dictyostelium discoideum
Source: Reactome R-DDI-8848021

Inferred computationally, by protein orthology, from the curated human pathway; names of forms and residue numbers follow that pathway's proteins.

References, PMID: 25733683, 23928995, 23814047, 10913193, 18077133, 18829532, 15471878, 16179349, 25019382, 11114724, 23352614, 26247733, 18719096, 18172307, 21847121, 17483331, 20554524, 24788754, 22547065, 25897081, 15539407, 20687930, 21205088, 19439179, 8940083, 22084245, 20606012, 15572663, 20929863, 25999240, 19393627, 22231447

Part of: Signaling by Non-Receptor Tyrosine Kinases
Child pathways:
- PTK6 Regulates RHO GTPases, RAS GTPase and MAP kinases

Genes (sub-pathways included) (33): DDB_G0274211, DDB_G0277675, DDB_G0280437, DDB_G0282055, DDB_G0284177, DDB_G0293786, docA, docB, docC, docD, elmoA, elmoC, elmoD, elmoE, limA, limB, nfaA, ngap, paxB, rac1A, rasB, rasC, rasD, rasG, rasS, rasU, rasV, rasW, rasX, rasY, rasZ, rsmA, rsmB